Organism: Halomonas alimentaria. Proteins placed by automatic annotation (unreviewed entries).

Sub-pathway: 4-methyl-5-(2-phosphoethyl)-thiazole from 5-(2-hydroxyethyl)-4-methylthiazole
Step 1 of 1: hydroxyethylthiazole kinase (EC 2.7.1.50). Genes: thiM (GRB96_07880, A0A7X4W4Y6)
  5-(2-hydroxyethyl)-4-methylthiazole + ATP = 4-methyl-5-(2-phosphooxyethyl)-thiazole + ADP + H(+) [RHEA:24212]

Sub-pathway: thiamine phosphate from 4-amino-2-methyl-5-diphosphomethylpyrimidine and 4-methyl-5-(2-phosphoethyl)-thiazole
Step 1 of 1: thiamine phosphate synthase (EC 2.5.1.3). Genes: thiE (GRB96_07885, A0A7X4W6A7)
  2-[(2R,5Z)-2-carboxy-4-methylthiazol-5(2H)-ylidene]ethyl phosphate + 4-amino-2-methyl-5-(diphosphooxymethyl)pyrimidine + 2 H(+) = thiamine phosphate + CO2 + diphosphate [RHEA:47844]
  4-methyl-5-(2-phosphooxyethyl)-thiazole + 4-amino-2-methyl-5-(diphosphooxymethyl)pyrimidine + H(+) = thiamine phosphate + diphosphate [RHEA:22328]
  2-(2-carboxy-4-methylthiazol-5-yl)ethyl phosphate + 4-amino-2-methyl-5-(diphosphooxymethyl)pyrimidine + 2 H(+) = thiamine phosphate + CO2 + diphosphate [RHEA:47848]

Sub-pathway: thiamine diphosphate from thiamine phosphate
Step 1 of 1: thiamine-phosphate kinase (EC 2.7.4.16). Genes: thiL (GRB96_05140, A0A7X4W3N1)
  thiamine phosphate + ATP = thiamine diphosphate + ADP [RHEA:15913]

Not placed at a step:
Member: D-amino-acid oxidase (EC 1.4.3.3). Genes: thiO (GRB96_15265, A0A7X5AS38)
  a D-alpha-amino acid + O2 + H2O = a 2-oxocarboxylate + H2O2 + NH4(+) [RHEA:21816]
Member: tRNA uracil 4-sulfurtransferase (EC 2.8.1.4). Genes: thiI (GRB96_15370, A0A7X4W7E4)
  [ThiI sulfur-carrier protein]-S-sulfanyl-L-cysteine + a uridine in tRNA + 2 reduced [2Fe-2S]-[ferredoxin] + ATP + H(+) = [ThiI sulfur-carrier protein]-L-cysteine + a 4-thiouridine in tRNA + 2 oxidized [2Fe-2S]-[ferredoxin] + AMP + diphosphate [RHEA:24176]
  [ThiS sulfur-carrier protein]-C-terminal Gly-Gly-AMP + S-sulfanyl-L-cysteinyl-[cysteine desulfurase] + AH2 = [ThiS sulfur-carrier protein]-C-terminal-Gly-aminoethanethioate + L-cysteinyl-[cysteine desulfurase] + A + AMP + 2 H(+) [RHEA:43340]
Member: phosphomethylpyrimidine synthase (EC 4.1.99.17). Genes: thiC (GRB96_02825, A0A7X4W2T9)
  5-amino-1-(5-phospho-beta-D-ribosyl)imidazole + S-adenosyl-L-methionine = 4-amino-2-methyl-5-(phosphooxymethyl)pyrimidine + CO + 5'-deoxyadenosine + formate + L-methionine + 3 H(+) [RHEA:24840]
Member: thiazole synthase (EC 2.8.1.10). Genes: thiG (GRB96_15255, A0A7X5AQR2)
  [ThiS sulfur-carrier protein]-C-terminal-Gly-aminoethanethioate + 2-iminoacetate + 1-deoxy-D-xylulose 5-phosphate = [ThiS sulfur-carrier protein]-C-terminal Gly-Gly + 2-[(2R,5Z)-2-carboxy-4-methylthiazol-5(2H)-ylidene]ethyl phosphate + 2 H2O + H(+) [RHEA:26297]
Member: aminopyrimidine aminohydrolase (EC 3.5.99.2). Genes: GRB96_03980 (A0A7X4W391), tenA (GRB96_13180, A0A7X4W6U8)
  4-amino-5-aminomethyl-2-methylpyrimidine + H2O = 4-amino-5-hydroxymethyl-2-methylpyrimidine + NH4(+) [RHEA:31799]
  thiamine + H2O = 5-(2-hydroxyethyl)-4-methylthiazole + 4-amino-5-hydroxymethyl-2-methylpyrimidine + H(+) [RHEA:17509]
Other members. Genes: GRB96_09550 (A0A7X4W7X5), thiD (GRB96_09040, A0A7X5AQK6)

Pathway: thiamine diphosphate biosynthesis (cofactor biosynthesis) in Halomonas alimentaria.
